Protoporphyrin-IX biosynthesis in Thermoanaerobacter uzonensis DSM 18761

Class: Porphyrin-containing compound metabolism. Proteins placed by automatic annotation (unreviewed entries).

Sub-pathway: 5-aminolevulinate from L-glutamyl-tRNA(Glu)
Step 1 of 2: glutamyl-tRNA reductase (EC 1.2.1.70). Genes: hemA (SAMN02745195_00299, A0A1M4SY28)
  (S)-4-amino-5-oxopentanoate + tRNA(Glu) + NADP(+) = L-glutamyl-tRNA(Glu) + NADPH + H(+) [RHEA:12344]
Step 2 of 2: glutamate-1-semialdehyde 2,1-aminomutase (EC 5.4.3.8); precorrin-2 dehydrogenase (EC 1.3.1.76). Genes: hemL (SAMN02745195_00303, A0A1M4SXV9)
  (S)-4-amino-5-oxopentanoate = 5-aminolevulinate [RHEA:14265]
  precorrin-2 + NAD(+) = sirohydrochlorin + NADH + 2 H(+) [RHEA:15613]

Sub-pathway: coproporphyrinogen-III from 5-aminolevulinate
Step 1 of 4: porphobilinogen synthase (EC 4.2.1.24). Genes: SAMN02745195_00302 (A0A1M4SXR4)
  2 5-aminolevulinate = porphobilinogen + 2 H2O + H(+) [RHEA:24064]
